Protoporphyrin-IX biosynthesis in Rhizopogon vesiculosus

Class: Porphyrin-containing compound metabolism. Proteins placed by automatic annotation (unreviewed entries).

Sub-pathway: coproporphyrinogen-III from 5-aminolevulinate
Step 1 of 4: porphobilinogen synthase (EC 4.2.1.24). Genes: AZE42_00709 (A0A1J8PJT2), AZE42_10419 (A0A1J8Q620)
  2 5-aminolevulinate = porphobilinogen + 2 H2O + H(+) [RHEA:24064]
Step 2 of 4: hydroxymethylbilane synthase (EC 2.5.1.61). Genes: AZE42_06381 (A0A1J8QF20)
  4 porphobilinogen + H2O = hydroxymethylbilane + 4 NH4(+) [RHEA:13185]
Step 4 of 4: uroporphyrinogen decarboxylase (EC 4.1.1.37). Genes: AZE42_08407 (A0A1J8Q8Y3)
  uroporphyrinogen III + 4 H(+) = coproporphyrinogen III + 4 CO2 [RHEA:19865]

Sub-pathway: protoporphyrin-IX from protoporphyrinogen-IX
Step 1 of 1: protoporphyrinogen oxidase (EC 1.3.3.4). Genes: AZE42_06326 (A0A1J8PTE8)
  protoporphyrinogen IX + 3 O2 = protoporphyrin IX + 3 H2O2 [RHEA:25576]

Not placed at a step:
Other members. Genes: AZE42_04884 (A0A1J8PQ52), AZE42_13029 (A0A1J8Q660), AZE42_05851 (A0A1J8Q872), AZE42_12251 (A0A1J8QA89), AZE42_05168 (A0A1J8QC61), AZE42_10653 (A0A1J8QFZ2), AZE42_10652 (A0A1J8QI76), AZE42_13030 (A0A1J8QI99), AZE42_10651 (A0A1J8QJ03), AZE42_06796 (A0A1J8R8I0), AZE42_10654 (A0A1J8R9S5)
